Path2Models BMID000000141064: Starch and sucrose metabolism
Organism: Pectobacterium wasabiae (strain WPP163)
30 reactions and 33 genes.
The model assigns no subsystems; reactions are grouped by the KEGG pathway of their KEGG reaction, so a group may be only a fragment of its pathway. Arrows are two-way because the pipeline did not curate directions.

1. alpha-D-Glucose 6-phosphate ketol-isomerase (MNXR35757_i), EC 5.3.1.9
   beta-D-fructofuranose 6-phosphate(2-) <-> alpha-D-glucose 6-phosphate(2-)  (intracellular)
   Genes: Pecwa_3946

2. alpha-D-Glucose 1-phosphate 1,6-phosphomutase (MNXR34277_i), EC 5.4.2.10, 5.4.2.2, 5.4.2.5, 5.4.2.6, 5.4.2.8
   alpha-D-glucose 6-phosphate(2-) <-> alpha-D-glucose 1-phosphate(2-)  (intracellular)
   Genes: Pecwa_3119

3. UTP:alpha-D-glucose-1-phosphate uridylyltransferase (MNXR37123_i), EC 2.7.7.9
   H(+) + diphosphate(3-) + UDP-D-glucose(2-) <-> H(+) + UTP (3-) + alpha-D-glucose 1-phosphate(2-)  (intracellular)
   Genes: Pecwa_2281 or Pecwa_3015

4. UDP-glucose glucophosphohydrolase (MNXR39729_i), EC 3.6.1.45, 3.6.1.8, 3.6.1.9
   H2O + UDP-D-glucose(2-) <-> 2 H(+) + UMP(2-) + alpha-D-glucose 1-phosphate(2-)  (intracellular)
   Genes: Pecwa_3547

5. ATP:alpha-D-glucose-1-phosphate adenylyltransferase (MNXR33815_i), EC 2.7.7.27
   H(+) + ATP + alpha-D-glucose 1-phosphate(2-) <-> diphosphate(3-) + ADP-D-glucose  (intracellular)
   Genes: Pecwa_4134

6. ADP-glucose:1,4-alpha-D-glucan 4-alpha-D-glucosyltransferase (MNXR59368_i), EC 2.4.1.21
   linear maltodextrin + ADP <-> ADP-D-glucose + linear maltodextrin  (intracellular)
   Genes: Pecwa_4133

7. 1,4-alpha-D-Glucan:1,4-alpha-D-glucan 6-alpha-D-(1,4-alpha-D-glucano)-transferase (MNXR59322_i), EC 2.4.1.18
   linear maltodextrin <-> starch  (intracellular)
   Genes: Pecwa_4136

8. 1,4-alpha-D-Glucan:orthophosphate alpha-D-glucosyltransferase (MNXR59323_i), EC 2.4.1.1
   linear maltodextrin + alpha-D-glucose 1-phosphate(2-) <-> starch + phosphate  (intracellular)
   Genes: Pecwa_4121 or Pecwa_4132

9. R09995 (MNXR61295_i)
   alpha,alpha-trehalose <-> starch  (intracellular)
   Genes: Pecwa_4135

10. 1,4-alpha-D-Glucan:1,4-alpha-D-glucan 4-alpha-D-glycosyltransferase (MNXR59801_i), EC 2.4.1.25
   maltose <-> D-glucopyranose + linear maltodextrin  (intracellular)
   Genes: Pecwa_4120 or Pecwa_2626

11. alpha,alpha-Trehalose-6-phosphate phosphoglucohydrolase (MNXR55962_i), EC 3.2.1.122, 3.2.1.93
   H2O + alpha,alpha-trehalose 6-phosphate(2-) <-> D-glucopyranose + beta-D-glucose 6-phosphate(2-)  (intracellular)
   Genes: Pecwa_1506

12. beta-D-Glucose 1-phosphate 1,6-phosphomutase (MNXR6562_i), EC 5.4.2.6
   beta-D-glucose 1-phosphate(2-) <-> beta-D-glucose 6-phosphate(2-)  (intracellular)
   Genes: Pecwa_0767

13. ATP:alpha-D-glucose 6-phosphotransferase (MNXR14890_i), EC 2.7.1.1, 2.7.1.2
   H(+) + alpha-D-glucose 6-phosphate(2-) + ADP <-> ATP + alpha-D-glucose  (intracellular)
   Genes: Pecwa_3057

14. sucrose alpha-glucohydrolase (MNXR11052_i), EC 3.2.1.20, 3.2.1.21, 3.2.1.22, 3.2.1.26, 3.2.1.48
   sucrose + H2O <-> beta-D-fructofuranose + alpha-D-glucose  (intracellular)
   Genes: Pecwa_2626 or Pecwa_0392

15. D-Glucoside glucohydrolase (MNXR59493_i), EC 3.2.1.21
   H2O + D-glucoside <-> a primary alcohol + alpha-D-glucose  (intracellular)
   Genes: Pecwa_2915

16. maltose glucohydrolase (MNXR14508_i), EC 3.2.1.20
   maltose + H2O <-> 2 alpha-D-glucose  (intracellular)
   Genes: Pecwa_2626 or Pecwa_4120

17. alpha-D-Glucose 6-phosphate phosphohydrolase (MNXR14892_i), EC 3.1.3.9
   H2O + alpha-D-glucose 6-phosphate(2-) <-> phosphate + alpha-D-glucose  (intracellular)
   Genes: Pecwa_3057

18. ATP:D-fructose 6-phosphotransferase (MNXR35952_i), EC 2.7.1.1, 2.7.1.4
   H(+) + ADP + beta-D-fructofuranose 6-phosphate(2-) <-> beta-D-fructofuranose + ATP  (intracellular)
   Genes: Pecwa_0395 or Pecwa_3305

19. Sucrose 6-phosphate fructohydrolase (MNXR57585_i), EC 3.2.1.26, 3.2.1.-
   H2O + Sucrose 6-phosphate <-> beta-D-fructofuranose + alpha-D-glucose 6-phosphate(2-)  (intracellular)
   Genes: Pecwa_0392

20. Pectin pectylhydrolase (MNXR35715_i), EC 3.1.1.11
   H2O + a pectin <-> methanol + Pectate  (intracellular)
   Genes: Pecwa_1228 or Pecwa_4427

21. Poly(1,4-alpha-D-galacturonate) galacturonohydrolase (MNXR59302_i), EC 3.2.1.15, 3.2.1.67
   H2O + Pectate <-> alpha-D-galacturonate + Pectate  (intracellular)
   Genes: Pecwa_3321

22. protein-Npi-phospho-L-histidine:sugar phosphotransferase (MNXR59190_i), EC 2.7.1.69
   2 H(+) + Sucrose 6-phosphate + Protein histidine <-> sucrose + Protein N(pi)-phospho-L-histidine  (intracellular)
   Genes: Pecwa_0393

23. R02780 (MNXR15148_i), EC 2.7.1.69
   2 H(+) + alpha,alpha-trehalose 6-phosphate(2-) + Protein histidine <-> alpha,alpha-trehalose + Protein N(pi)-phospho-L-histidine  (intracellular)
   Genes: Pecwa_0769 or Pecwa_1010 or Pecwa_1507

24. Protein-N(pai)-phosphohistidine:sugar N(pai)-phosphotransferase (MNXR15560_i), EC 2.7.1.69
   2 H(+) + maltose 6'-phosphate(2-) + Protein histidine <-> maltose + Protein N(pi)-phospho-L-histidine  (intracellular)
   Genes: Pecwa_1010 or Pecwa_1531

25. UDP-glucose:NAD+ 6-oxidoreductase (MNXR24865_i), EC 1.1.1.22
   H2O + UDP-D-glucose(2-) + 2 NAD(+) <-> 3 H(+) + 2 NADH(2-) + UDP-alpha-D-glucuronate(3-)  (intracellular)
   Genes: Pecwa_1349

26. 1,4-beta-D-Glucan glucohydrolase (MNXR35780_i), EC 3.2.1.21
   H2O + Cellulose <-> beta-D-glucose + Cellulose  (intracellular)
   Genes: Pecwa_2915

27. cellobiose glucohydrolase (MNXR14507_i), EC 3.2.1.21
   H2O + cellobiose <-> 2 beta-D-glucose  (intracellular)
   Genes: Pecwa_2915

28. 1,4-(1,3;1,4)-beta-D-Glucan 4-glucanohydrolase (MNXR35779_i), EC 3.2.1.4, 3.2.1.91
   H2O + Cellulose <-> cellobiose + Cellulose  (intracellular)
   Genes: Pecwa_0071 or Pecwa_2612

29. UDP-glucose:glycogen 4-alpha-D-glucosyltransferase (MNXR59419_i), EC 2.4.1.12
   UDP + Cellulose <-> UDP-D-glucose(2-) + Cellulose  (intracellular)
   Genes: Pecwa_0073

30. D-xylose xylohydrolase (MNXR14817_i), EC 3.2.1.37
   H2O + 1,4-beta-D-Xylan <-> D-xylose + 1,4-beta-D-Xylan  (intracellular)
   Genes: Pecwa_2504

Genes: Pecwa_3946, Pecwa_3119, Pecwa_3057, Pecwa_3321, Pecwa_2281, Pecwa_3015, Pecwa_1349, Pecwa_1228, Pecwa_4427, Pecwa_0395, Pecwa_3305, Pecwa_3547, Pecwa_2915, Pecwa_2504, Pecwa_0392, Pecwa_2626, Pecwa_0071, Pecwa_2612, Pecwa_0393, Pecwa_0073, Pecwa_4134, Pecwa_4136, Pecwa_1506, Pecwa_0767, Pecwa_4120, Pecwa_4121, Pecwa_4132, Pecwa_4133, Pecwa_0769, Pecwa_1010, Pecwa_1507, Pecwa_1531, Pecwa_4135